Pathway: Integrated stress response (ISR) signaling pathway - Caulifigura coniformis
KEGG pathway ccos04156
Organism: Caulifigura coniformis (Prokaryotes > Bacteria > Planctomycetota > Caulifigura)
Projected from a reference pathway through KEGG orthologs, so not all of it need apply to this organism.
Only part of this genome's gene assignments is listed here.
Class: Cellular Processes > Cell growth and death

[Genes]
dnaK_2 (Pan44_27460): Chaperone protein DnaK [K04043]
dnaK_3 (Pan44_43510): Chaperone protein DnaK [K04043]
groL5 (Pan44_16900): 60 kDa chaperonin 5 [K04077; EC 5.6.1.7]
groL_1 (Pan44_16920): 60 kDa chaperonin [K04077; EC 5.6.1.7]
groL_2 (Pan44_21360): 60 kDa chaperonin [K04077; EC 5.6.1.7]
